Organism: Bacillus pumilus SAFR-032. Proteins placed by automatic annotation (unreviewed entries).

Member: galactokinase (EC 2.7.1.6). Genes: galK (BPUM_3468, A8FIQ1)
  alpha-D-galactose + ATP = alpha-D-galactose 1-phosphate + ADP + H(+) [RHEA:13553]
Member: UDP-glucose--hexose-1-phosphate uridylyltransferase (EC 2.7.7.12). Genes: galT (BPUM_3466, A8FIP9)
  alpha-D-galactose 1-phosphate + UDP-alpha-D-glucose = alpha-D-glucose 1-phosphate + UDP-alpha-D-galactose [RHEA:13989]
Member: UDP-glucose 4-epimerase (EC 5.1.3.2). Genes: BPUM_3467 (A8FIQ0)
  UDP-alpha-D-glucose = UDP-alpha-D-galactose [RHEA:22168]

Pathway: galactose metabolism (carbohydrate metabolism) in Bacillus pumilus SAFR-032.
